EMBL GEMs Nocardia higoensis NBRC 100133: Reactions with no subsystem
Organism: Nocardia higoensis NBRC 100133
22 reactions and 17 genes.

1. Alcohol dehydrogenase (butanol) NADP depnedent, EC 1.1.1, 1.1.1.-, 1.1.1.1
   Nicotinamide adenine dinucleotide phosphate + Butanol => Butanal + H+ + Nicotinamide adenine dinucleotide phosphate - reduced  (cytosol)

2. Arsenate reductase (thioredoxin), EC 1.20.4.4
   Arsenate + Reduced thioredoxin => Arsenite + H2O + Oxidized thioredoxin  (cytosol)
   Genes: WP_040796429.1

3. 4 carboxymuconolactone decarboxylase, EC 4.1.1.44
   4-Carboxymuconolactone => CO2 + H+ + 5-Oxo-4,5-dihydrofuran-2-acetate  (cytosol)
   Genes: WP_040796289.1

4. Cysteine lyase (nadph)
   L-Cysteine + H+ + Nicotinamide adenine dinucleotide phosphate - reduced => L-Alanine + Hydrogen sulfide + Nicotinamide adenine dinucleotide phosphate  (cytosol)
   Genes: WP_040798309.1

5. Biomass reaction
   0.000215957 10-Formyltetrahydrofolate + 0.497466 L-Alanine + 0.000215957 S-Adenosyl-L-methionine + 0.286451 L-Arginine + 0.233442 L-Asparagine + 0.233442 L-Aspartate + 52.4155 ATP + 0.00504062 Calcium + 0.00504062 Chloride + 0.000557809 Coenzyme A + 9.68419e-05 Co2+ + 0.129292 CTP + 0.000686609 Cu2+ + 0.0886878 L-Cysteine + 0.0253397 DATP + 0.0261638 DCTP + 0.0261638 DGTP + 0.0253397 DTTP + 0.000215957 Flavin adenine dinucleotide oxidized + 0.00650293 Fe2+ + 0.00756142 Fe3+ + 0.254849 L-Glutamine + 0.254849 L-Glutamate + 0.59329 Glycine + 0.208303 GTP + 47.0666 H2O + 0.0917461 L-Histidine + 0.281354 L-Isoleucine + 0.189029 Potassium + 0.436303 L-Leucine + 0.332324 L-Lysine + 0.148832 L-Methionine + 0.00840103 Magnesium + 0.000215957 5,10-Methylenetetrahydrofolate + 0.000669178 Mn2+ + 9.68419e-05 Menaquinol 8 + 0.00177318 Nicotinamide adenine dinucleotide + 0.000432883 Nicotinamide adenine dinucleotide phosphate + 0.179414 L-Phenylalanine + 0.214074 L-Proline + 0.000215957 Pyridoxal 5'-phosphate + 0.000215957 Riboflavin + 0.208977 L-Serine + 0.004201 Sulfate + 0.000215957 5,6,7,8-Tetrahydrofolate + 0.000215957 Thiamine diphosphate + 0.245675 L-Threonine + 0.0550478 L-Tryptophan + 0.133541 L-Tyrosine + 0.0968419 Undecaprenyl-diphospho-N-acetylmuramoyl-(N-acetylglucosamine)-L-ala-D-glu-meso-2,6-diaminopimeloyl-D-ala-D-ala + 0.139553 UTP + 0.409798 L-Valine + 0.000330231 Zinc => 52.2462 ADP + 52.2462 H+ + 52.242 Phosphate + 0.749462 Diphosphate  (cytosol)

6. 3 hydroxyacyl CoA dehydratase  3 hydroxydodecanoyl CoA
   (S)-3-Hydroxydodecanoyl-CoA <=> H2O + Trans Dodec 2 enoyl CoA  (cytosol)
   Genes: WP_040794298.1 or WP_040795744.1

7. NAD(P)H-flavin oxidoreductase, EC 1.5.1.39
   Reduced FMN + Nicotinamide adenine dinucleotide phosphate => FMN + H+ + Nicotinamide adenine dinucleotide phosphate - reduced  (cytosol)
   Genes: WP_040800963.1

8. 3 hydroxyacyl CoA dehydrogenase  acetoacetyl CoA
   Acetoacetyl-CoA + H+ + Nicotinamide adenine dinucleotide - reduced <=> Nicotinamide adenine dinucleotide + S 3 Hydroxybutyryl CoA  (cytosol)
   Genes: WP_040798641.1

9. 3 hydroxyacyl CoA dehydratase  3 hydroxybutanoyl CoA
   S 3 Hydroxybutyryl CoA <=> Crotonoyl-CoA + H2O  (cytosol)
   Genes: WP_040794298.1 or WP_040795744.1

10. Acetohydroxy acid isomeroreductase, EC 1.1.1.86
   (S)-2-Acetolactate + H+ + Nicotinamide adenine dinucleotide phosphate - reduced => (R)-2,3-Dihydroxy-3-methylbutanoate + Nicotinamide adenine dinucleotide phosphate  (cytosol)
   Genes: WP_040797538.1

11. 3-ketoacyl-CoA thiolase, EC 2.3.1.9
   3-Oxohexanoyl-CoA + Coenzyme A => Acetyl-CoA + Butanoyl-CoA  (cytosol)
   Genes: WP_040795739.1 or WP_040795896.1 or WP_040799707.1 or WP_040799861.1 or WP_040801383.1

12. Hydroxymethylglutaryl CoA synthase (ir), EC 2.3.3.10
   Acetoacetyl-CoA + Acetyl-CoA + H2O => Coenzyme A + H+ + Hydroxymethylglutaryl CoA  (cytosol)

13. 3-ketoacyl-CoA thiolase, EC 2.3.1.9
   3-Oxooctanoyl-CoA + Coenzyme A => Acetyl-CoA + Hexanoyl-CoA (n-C6:0CoA)  (cytosol)
   Genes: WP_040795739.1 or WP_040795896.1 or WP_040799707.1 or WP_040799861.1 or WP_040801383.1

14. 3-ketoacyl-CoA thiolase, EC 2.3.1.9
   3-Oxodecanoyl-CoA + Coenzyme A => Acetyl-CoA + Octanoyl-CoA (n-C8:0CoA)  (cytosol)
   Genes: WP_040795739.1 or WP_040795896.1 or WP_040799707.1 or WP_040799861.1 or WP_040801383.1

15. 3-ketoacyl-CoA thiolase, EC 2.3.1.9
   3-Oxododecanoyl-CoA + Coenzyme A => Acetyl-CoA + Decanoyl-CoA (n-C10:0CoA)  (cytosol)
   Genes: WP_040795739.1 or WP_040795896.1 or WP_040799707.1 or WP_040799861.1 or WP_040801383.1

16. 3-ketoacyl-CoA thiolase, EC 2.3.1.9
   3-Oxotetradecanoyl-CoA + Coenzyme A => Acetyl-CoA + Dodecanoyl-CoA (n-C12:0CoA)  (cytosol)
   Genes: WP_040795739.1 or WP_040795896.1 or WP_040799707.1 or WP_040799861.1 or WP_040801383.1

17. 3-ketoacyl-CoA thiolase, EC 2.3.1.9
   3-Oxohexadecanoyl-CoA + Coenzyme A => Acetyl-CoA + Tetradecanoyl-CoA (n-C14:0CoA)  (cytosol)
   Genes: WP_040795739.1 or WP_040795896.1 or WP_040799707.1 or WP_040799861.1 or WP_040801383.1

18. OP4ENH3, EC 4.2.1.80
   H2O + 2-Oxopent-4-enoate => 4-Hydroxy-2-oxopentanoate  (cytosol)
   Genes: WP_040794220.1

19. HOPNTAL3, EC 4.1.3.39
   4-Hydroxy-2-oxopentanoate => Acetaldehyde + Pyruvate  (cytosol)
   Genes: WP_040796007.1

20. Phosphoglycerate mutase, EC 5.4.2.12
   3-Phospho-D-glycerate <=> D-Glycerate 2-phosphate  (cytosol)
   Genes: WP_040795064.1

21. PPGKr, EC 3.1.3.9
   D-Glucose 6-phosphate + H2O => D-Glucose + Phosphate  (cytosol)
   Genes: WP_040797239.1

22. Sulfite reductase (ferredoxin dependent)
   8 H+ + Sulfite + 3 Ferredoxin (reduced form 4:2) => 3 H2O + Hydrogen sulfide + 3 Ferredoxin (oxidized form 4:2)  (cytosol)